L-proline degradation into L-glutamate in Tribolium castaneum

Class: Amino-acid degradation. Proteins placed by automatic annotation (unreviewed entries).

Sub-pathway: L-glutamate from L-proline
Step 2 of 2: L-glutamate gamma-semialdehyde dehydrogenase (EC 1.2.1.88). Genes: AUGUSTUS-3.0.2_15385 (TcasGA2_TC015385, D2A4K8)
  L-glutamate 5-semialdehyde + NAD(+) + H2O = L-glutamate + NADH + 2 H(+) [RHEA:30235]
